Organism: Phreatobacter stygius. Proteins placed by automatic annotation (unreviewed entries).

Member. Genes: E8M01_23295 (A0A4D7BGD0)
  butanoate + acetyl-CoA = butanoyl-CoA + acetate [RHEA:30071]

Pathway: butanoate metabolism (lipid metabolism) in Phreatobacter stygius.
